Asparagine degradation I

Organism: Phoenix dactylifera
Source: Plant Reactome R-PDA-1119393; GO: obsolete L-asparagine catabolic process via L-aspartate (GO:0033345)

Inferred computationally, by protein orthology, from the curated rice pathway; names of forms and residue numbers follow that pathway's proteins.

Parent pathway: Amino acid catabolism

Steps in order:

(1) Asparaginase
Inputs: H2O + L-Asn
Outputs: L-Asp + NH3
Takes place in: cytosol
Catalyst: asparaginase, asparaginase activity (EC 3.5.1.1)
Where:
  L-Asn = L-asparagine zwitterion
  L-Asp = L-aspartate(1-)
  asparaginase = any of Homologues of L-asparaginase precursor protein (LOC_OS04G46370.1), PDK_30s698991g001, Homologues of asparaginase (LOC_Os04g55710)
  Homologues of L-asparaginase precursor protein (LOC_OS04G46370.1) = any of PDK_30s858391g003, PDK_30s655095g002, PDK_30s1072871g002
  Homologues of asparaginase (LOC_Os04g55710) = any of PDK_30s858391g003, PDK_30s655095g002, PDK_30s1072871g002
Next: step 2
Leads on, in another pathway, to: Aspartate aminotransferase (in Aspartate biosynthesis I); Conversion of L-Glu to L-Asp (in Asparagine biosynthesis)

(2) Aspartate aminotransferase
Inputs: L-Asp + 2OG
Outputs: L-Glu + OA
Takes place in: cytosol
Where:
  2OG = 2-oxoglutarate(2-)
  L-Glu = L-glutamate(1-)
  OA = oxaloacetate(2-)

Genes (4): PDK_30s1072871g002, PDK_30s655095g002, PDK_30s698991g001, PDK_30s858391g003